Pathway: Cysteine and methionine metabolism - Nicotiana sylvestris (wood tobacco)
KEGG pathway nsy00270
Organism: Nicotiana sylvestris (wood tobacco) (Eukaryotes > Plants > Eudicots > Nightshade family)
Genes are placed on KEGG's reference pathway by orthology. The organism may not use every step.
Class: Metabolism > Amino acid metabolism

## Methionine salvage pathway (module M00034, complete in this genome)
1. L-Methionine => S-Adenosyl-L-methionine. Orthophosphate + Diphosphate + S-Adenosyl-L-methionine <=> ATP + L-Methionine + H2O (R00177, EC 2.5.1.6). Catalysed by S-adenosylmethionine synthetase: 104212951, 104217161, 104223225, 104240229, 104242281, 104242510, 104243505.
2. S-Adenosyl-L-methionine => S-Adenosylmethioninamine. S-Adenosyl-L-methionine + H+ <=> S-Adenosylmethioninamine + CO2 (R00178, EC 4.1.1.50). Catalysed by S-adenosylmethionine decarboxylase: 104216442, 104230673, 104230852, 104239405, 104242934, 104246931.
3. S-Adenosylmethioninamine => 5'-Methylthioadenosine. S-Adenosylmethioninamine + Putrescine <=> 5'-Methylthioadenosine + Spermidine (R01920, EC 2.5.1.16). Catalysed by spermidine synthase: 104210313, 104227438, 104234164.
4. 5'-Methylthioadenosine => 5-Methylthio-D-ribose. 5'-Methylthioadenosine + H2O <=> Adenine + 5-Methylthio-D-ribose (R01401, EC 3.2.2.16). Catalysed by 5'-methylthioadenosine nucleosidase: 104245452.
5. 5-Methylthio-D-ribose => S-Methyl-5-thio-D-ribose 1-phosphate. ATP + 5-Methylthio-D-ribose <=> ADP + S-Methyl-5-thio-D-ribose 1-phosphate (R04143, EC 2.7.1.100). Catalysed by 5-methylthioribose kinase: 104231260.
6. S-Methyl-5-thio-D-ribose 1-phosphate <=> S-Methyl-5-thio-D-ribulose 1-phosphate (R04420, EC 5.3.1.23). Catalysed by methylthioribose-1-phosphate isomerase: 104230477.
7. S-Methyl-5-thio-D-ribulose 1-phosphate => 2,3-Diketo-5-methylthiopentyl-1-phosphate. S-Methyl-5-thio-D-ribulose 1-phosphate <=> 2,3-Diketo-5-methylthiopentyl-1-phosphate + H2O (R07392, EC 4.2.1.109). Catalysed by methylthioribulose 1-phosphate dehydratase / enolase-phosphatase E1: 104212416, 104233694.
8. 2,3-Diketo-5-methylthiopentyl-1-phosphate => 2-Hydroxy-3-keto-5-methylthiopentenyl-1-phosphate. Reaction R07393. No gene is listed for this step.
9. 2-Hydroxy-3-keto-5-methylthiopentenyl-1-phosphate => 1,2-Dihydroxy-5-(methylthio)pent-1-en-3-one. Reaction R07394. No gene is listed for this step.
  Alternative to steps 8-9: 2,3-Diketo-5-methylthiopentyl-1-phosphate => 1,2-Dihydroxy-5-(methylthio)pent-1-en-3-one. 2,3-Diketo-5-methylthiopentyl-1-phosphate + H2O <=> 1,2-Dihydroxy-5-(methylthio)pent-1-en-3-one + Orthophosphate (R07395, EC 3.1.3.77). Catalysed by methylthioribulose 1-phosphate dehydratase / enolase-phosphatase E1: 104212416, 104233694.
10. 1,2-Dihydroxy-5-(methylthio)pent-1-en-3-one => 4-Methylthio-2-oxobutanoic acid. 1,2-Dihydroxy-5-(methylthio)pent-1-en-3-one + Oxygen <=> 4-Methylthio-2-oxobutanoic acid + Formate (R07364, EC 1.13.11.54). Catalysed by 1,2-dihydroxy-3-keto-5-methylthiopentene dioxygenase: 104213236, 104220069, 104224939.
11. 4-Methylthio-2-oxobutanoic acid => L-Methionine. 4-Methylthio-2-oxobutanoic acid + L-Glutamate <=> L-Methionine + 2-Oxoglutarate (R07396, EC 2.6.1.5). Catalysed by tyrosine aminotransferase: 104211944, 104211945, 104213958, 104228182, 104241947. Alternatively: L-Glutamine + 4-Methylthio-2-oxobutanoic acid <=> 2-Oxoglutaramate + L-Methionine (R12507, EC 2.6.1.117). Catalysed by L-glutamine---4-(methylsulfanyl)-2-oxobutanoate aminotransferase: 104232605.

## Methionine biosynthesis, aspartate => homoserine => methionine (module M00017, complete in this genome)
1. L-Aspartate => 4-Phospho-L-aspartate. ATP + L-Aspartate <=> ADP + 4-Phospho-L-aspartate (R00480, EC 2.7.2.4). Catalysed by aspartate kinase: 104230361; bifunctional aspartokinase / homoserine dehydrogenase 1: 104226285, 104249651.
2. 4-Phospho-L-aspartate => L-Aspartate 4-semialdehyde. L-Aspartate 4-semialdehyde + Orthophosphate + NADP+ <=> 4-Phospho-L-aspartate + NADPH + H+ (R02291, EC 1.2.1.11). Catalysed by aspartate-semialdehyde dehydrogenase: 104230363.
3. L-Aspartate 4-semialdehyde <=> L-Homoserine. L-Homoserine + NAD+ <=> L-Aspartate 4-semialdehyde + NADH + H+ (R01773, EC 1.1.1.3). Catalysed by bifunctional aspartokinase / homoserine dehydrogenase 1: 104226285, 104249651. Alternatively: L-Homoserine + NADP+ <=> L-Aspartate 4-semialdehyde + NADPH + H+ (R01775, EC 1.1.1.3). Catalysed by bifunctional aspartokinase / homoserine dehydrogenase 1: 104226285, 104249651.
4. L-Homoserine <=> O-Succinyl-L-homoserine. Reaction R01777. No gene is listed for this step.
5. O-Succinyl-L-homoserine => L-Cystathionine. Reaction R03260. No gene is listed for this step.
6. From the product of step 3: L-Homoserine => O-Phospho-L-homoserine. ATP + L-Homoserine <=> ADP + O-Phospho-L-homoserine (R01771, EC 2.7.1.39). Catalysed by homoserine kinase: 104215284, 104239639.
7. O-Phospho-L-homoserine => L-Cystathionine. O-Phospho-L-homoserine + L-Cysteine <=> L-Cystathionine + Orthophosphate (R13363, EC 2.5.1.160). Catalysed by plant cystathionine gamma-synthase: 104225689, 104243701.
8. L-Cystathionine => L-Homocysteine. L-Cystathionine + H2O <=> L-Homocysteine + Ammonia + Pyruvate (R01286, EC 4.4.1.13). Catalysed by cysteine-S-conjugate beta-lyase: 104225853, 104248617.
9. L-Homocysteine => L-Methionine. 5-Methyltetrahydropteroyltri-L-glutamate + L-Homocysteine <=> Tetrahydropteroyltri-L-glutamate + L-Methionine (R04405, EC 2.1.1.14). Catalysed by 5-methyltetrahydropteroyltriglutamate--homocysteine methyltransferase: 104224931, 104237549, 104238725, 104249971.

## Ethylene biosynthesis, methionine => ethylene (module M00368, complete in this genome)
1. L-Methionine => S-Adenosyl-L-methionine. Reaction R00177 (104212951, 104217161, 104223225, 104240229, 104242281, 104242510, 104243505), as in step 1 of module M00034.
2. S-Adenosyl-L-methionine => 1-Aminocyclopropane-1-carboxylate. S-Adenosyl-L-methionine <=> 1-Aminocyclopropane-1-carboxylate + 5'-Methylthioadenosine (R00179, EC 4.4.1.14). Catalysed by 1-aminocyclopropane-1-carboxylate synthase: 104211860, 104222299, 104228033, 104237480, 104244092, 104248383; 1-aminocyclopropane-1-carboxylate synthase 1/2/6: 104210634, 104222407, 104226114, 104234875, 104238493.
3. 1-Aminocyclopropane-1-carboxylate => Ethylene. 1-Aminocyclopropane-1-carboxylate + Ascorbate + Oxygen <=> Ethylene + Cyanide ion + Dehydroascorbate + CO2 + 2 H2O (R07214, EC 1.14.17.4). Catalysed by aminocyclopropanecarboxylate oxidase: 104219213, 104221150, 104230666, 104233765, 104237525, 104238280, 104238726, 104240667, 104247729.

## Cysteine biosynthesis, serine => cysteine (module M00021, complete in this genome)
1. L-Serine <=> O-Acetyl-L-serine. L-Serine + Acetyl-CoA <=> O-Acetyl-L-serine + CoA (R00586, EC 2.3.1.30). Catalysed by serine O-acetyltransferase: 104213953, 104215631, 104217336, 104239731.
2. O-Acetyl-L-serine + Hydrogen sulfide => L-Cysteine. O-Acetyl-L-serine + Hydrogen sulfide <=> L-Cysteine + Acetate (R00897, EC 2.5.1.47). Catalysed by cysteine synthase: 104219371, 104224385, 104226698, 104232801; L-3-cyanoalanine synthase/ cysteine synthase: 104231967, 104243686.

## Methionine degradation (module M00035, partly present)
1. L-Methionine => S-Adenosyl-L-methionine. Reaction R00177 (104212951, 104217161, 104223225, 104240229, 104242281, 104242510, 104243505), as in step 1 of module M00034.
2. S-Adenosyl-L-methionine => S-Adenosyl-L-homocysteine. S-Adenosyl-L-methionine + DNA cytosine <=> S-Adenosyl-L-homocysteine + 5-Methylcytosine in DNA (R04858, EC 2.1.1.37). Catalysed by DNA (cytosine-5)-methyltransferase 1: 104228752, 104230223, 104233873, 104234926; DNA (cytosine-5)-methyltransferase 3: 104238459.
3. S-Adenosyl-L-homocysteine => L-Homocysteine. S-Adenosyl-L-homocysteine + H2O <=> Adenosine + L-Homocysteine (R00192, EC 3.13.2.1). Catalysed by adenosylhomocysteinase: 104235111, 104246750.
4. L-Serine + L-Homocysteine => L-Cystathionine. Reaction R01290. No gene is listed for this step.

## Further reactions
  L-Methionine => Methanethiol. L-Methionine + H2O <=> Methanethiol + Ammonia + 2-Oxobutanoate (R00654, EC 4.4.1.11). Catalysed by methionine-gamma-lyase: 104233985, 104243403.
  L-Methionine => 4-Methylthio-2-oxobutanoic acid. L-Methionine + Indolepyruvate <=> 4-Methylthio-2-oxobutanoic acid + L-Tryptophan (R12055, EC 2.6.1.-). Catalysed by aromatic aminotransferase: 104216958.
  S-Adenosyl-L-methionine => Nicotianamine + 5'-Methylthioadenosine. 3 S-Adenosyl-L-methionine <=> 3 5'-Methylthioadenosine + Nicotianamine (R00075, EC 2.5.1.43). Catalysed by nicotianamine synthase: 104237053, 104249606.
  1,2-Dihydroxy-5-(methylthio)pent-1-en-3-one => 3-(Methylthio)propanoate. 1,2-Dihydroxy-5-(methylthio)pent-1-en-3-one + Oxygen <=> 3-(Methylthio)propanoate + Formate + CO (R07363, EC 1.13.11.53). Catalysed by 1,2-dihydroxy-3-keto-5-methylthiopentene dioxygenase: 104213236, 104220069, 104224939.
  L-Homocysteine => L-Methionine. S-Methyl-L-methionine + L-Homocysteine <=> 2 L-Methionine (R11063, EC 2.1.1.10). Catalysed by homocysteine S-methyltransferase: 104245742, 104246515, 104249776.
  2-Oxobutanoate <=> (S)-2-Aminobutanoate. (S)-2-Aminobutanoate + 2-Oxoglutarate <=> 2-Oxobutanoate + L-Glutamate (R10991, EC 2.6.1.42). Catalysed by branched-chain amino acid aminotransferase: 104211981, 104214635, 104223526, 104226109, 104246287, 104246445, 104247520.
  (S)-2-Aminobutanoate => gamma-L-Glutamyl-L-2-aminobutyrate. ATP + L-Glutamate + (S)-2-Aminobutanoate <=> ADP + Orthophosphate + gamma-L-Glutamyl-L-2-aminobutyrate (R10993, EC 6.3.2.2). Catalysed by glutamate---cysteine ligase: 104218213.
  gamma-L-Glutamyl-L-2-aminobutyrate => Ophthalmate. ATP + gamma-L-Glutamyl-L-2-aminobutyrate + Glycine <=> ADP + Orthophosphate + Ophthalmate (R10994, EC 6.3.2.3). Catalysed by glutathione synthase: 104223795.
  2-Oxobutanoate <=> (S)-2-Aminobutanoate. L-Alanine + 2-Oxobutanoate <=> Pyruvate + (S)-2-Aminobutanoate (R10992, EC 2.6.1.44). Catalysed by alanine-glyoxylate transaminase / (R)-3-amino-2-methylpropionate-pyruvate transaminase: 104228384, 104231272, 104246307.
  L-Cysteine <=> Pyruvate. L-Cysteine + H2O <=> Hydrogen sulfide + Pyruvate + Ammonia (R00782, EC 4.4.1.13, 4.4.1.28). Catalysed by cysteine-S-conjugate beta-lyase: 104225853, 104248617; L-cysteine desulfhydrase: 104215557, 104216480.
  3-Sulfino-L-alanine => 3-Sulfinylpyruvate. 3-Sulfino-L-alanine + 2-Oxoglutarate <=> 3-Sulfinylpyruvate + L-Glutamate (R02619, EC 2.6.1.1). Catalysed by aspartate aminotransferase, chloroplastic: 104237430; aspartate aminotransferase, cytoplasmic: 104214381, 104231374; aspartate aminotransferase, mitochondrial: 104225333, 104248685.
  Mercaptopyruvate => 3-Mercaptolactate. 3-Mercaptolactate + NAD+ <=> Mercaptopyruvate + NADH + H+ (R03104, EC 1.1.1.27). Catalysed by L-lactate dehydrogenase: 104226473, 104231866.
  Mercaptopyruvate => Pyruvate. Mercaptopyruvate + Thioredoxin <=> Hydrogen sulfide + Pyruvate + Thioredoxin disulfide (R03105, EC 2.8.1.2). Catalysed by thiosulfate/3-mercaptopyruvate sulfurtransferase: 104227336, 104238650.
  L-Cysteine <=> Mercaptopyruvate. L-Cysteine + 2-Oxoglutarate <=> Mercaptopyruvate + Glutamate (R00896, EC 2.6.1.1). Catalysed by aspartate aminotransferase, chloroplastic: 104237430; aspartate aminotransferase, cytoplasmic: 104214381, 104231374; aspartate aminotransferase, mitochondrial: 104225333, 104248685.
  L-Cysteate <=> 3-Sulfopyruvate. L-Cysteate + 2-Oxoglutarate <=> 3-Sulfopyruvate + L-Glutamate (R02433, EC 2.6.1.1). Catalysed by aspartate aminotransferase, chloroplastic: 104237430; aspartate aminotransferase, cytoplasmic: 104214381, 104231374; aspartate aminotransferase, mitochondrial: 104225333, 104248685.
  D-Cysteine => Pyruvate. D-Cysteine + H2O <=> Hydrogen sulfide + Ammonia + Pyruvate (R01874, EC 4.4.1.15). Catalysed by D-cysteine desulfhydrase: 104213612, 104227026.
  L-Cystine => Thiocysteine. L-Cystine + H2O <=> Pyruvate + Ammonia + Thiocysteine (R02408, EC 4.4.1.13). Catalysed by cysteine-S-conjugate beta-lyase: 104225853, 104248617.
  O-Phospho-L-serine <=> 3-Phosphonooxypyruvate. O-Phospho-L-serine + 2-Oxoglutarate <=> 3-Phosphonooxypyruvate + L-Glutamate (R04173, EC 2.6.1.52). Catalysed by phosphoserine aminotransferase: 104239752.
  3-Phosphonooxypyruvate <=> 3-Phospho-D-glycerate. 3-Phospho-D-glycerate + NAD+ <=> 3-Phosphonooxypyruvate + NADH + H+ (R01513, EC 1.1.1.95). Catalysed by D-3-phosphoglycerate dehydrogenase / 2-oxoglutarate reductase: 104210880, 104213535, 104227399.
  O-Phospho-L-serine => L-Cysteine. O-Phospho-L-serine + Hydrogen sulfide <=> L-Cysteine + Orthophosphate (R07274, EC 2.5.1.47). Catalysed by cysteine synthase: 104219371, 104224385, 104226698, 104232801.
  (2R)-3-Sulfolactate <=> 3-Sulfopyruvate. (2R)-3-Sulfolactate + NAD+ <=> 3-Sulfopyruvate + NADH + H+ (R07136, EC 1.1.1.37). Catalysed by malate dehydrogenase: 104219296, 104220782, 104231246; malate dehydrogenase: 104212592, 104227965, 104228472, 104238088, 104249082.

## Modules complete in this genome
  Cysteine biosynthesis, serine => cysteine (M00021)
  Ethylene biosynthesis, methionine => ethylene (M00368)
  Methionine salvage pathway (M00034)
  Methionine biosynthesis, aspartate => homoserine => methionine (M00017)
